Organism: Plasmodium yoelii yoelii. Proteins placed by automatic annotation (unreviewed entries).

Sub-pathway: (S)-dihydroorotate from bicarbonate
Step 2 of 3: aspartate carbamoyltransferase (EC 2.1.3.2). Genes: PY06210 (Q7RBD4)
  carbamoyl phosphate + L-aspartate = N-carbamoyl-L-aspartate + phosphate + H(+) [RHEA:20013]

Sub-pathway: orotate from (S)-dihydroorotate (quinone route)
Step 1 of 1: dihydroorotate dehydrogenase (quinone) (EC 1.3.5.2). Genes: PY02580 (Q7RLG4)
  (S)-dihydroorotate + a quinone = orotate + a quinol [RHEA:30187]

Not placed at a step:
Other members. Genes: PY04293 (Q7RGQ3)

Pathway: UMP biosynthesis via de novo pathway (pyrimidine metabolism) in Plasmodium yoelii yoelii.
